L-proline biosynthesis in Sulfurospirillum barnesii SES-3

Class: Amino-acid biosynthesis. Proteins placed by automatic annotation (unreviewed entries).

Sub-pathway: L-glutamate 5-semialdehyde from L-glutamate
Step 1 of 2: glutamate 5-kinase (EC 2.7.2.11). Genes: proB (Sulba_0561, I3XV96)
  L-glutamate + ATP = L-glutamyl 5-phosphate + ADP [RHEA:14877]
Step 2 of 2: glutamate-5-semialdehyde dehydrogenase (EC 1.2.1.41). Genes: proA (Sulba_1288, I3XXA6)
  L-glutamate 5-semialdehyde + phosphate + NADP(+) = L-glutamyl 5-phosphate + NADPH + H(+) [RHEA:19541]

Sub-pathway: L-proline from L-glutamate 5-semialdehyde
Step 1 of 1: pyrroline-5-carboxylate reductase (EC 1.5.1.2). Genes: proC (Sulba_1802, I3XYQ9)
  L-proline + NAD(+) = (S)-1-pyrroline-5-carboxylate + NADH + 2 H(+) [RHEA:14105]
  L-proline + NADP(+) = (S)-1-pyrroline-5-carboxylate + NADPH + 2 H(+) [RHEA:14109]
